Tetrahydrofolate biosynthesis in Hymenobacter coccineus

Class: Cofactor biosynthesis. Proteins placed by automatic annotation (unreviewed entries).

Sub-pathway: 2-amino-4-hydroxy-6-hydroxymethyl-7,8-dihydropteridine diphosphate from 7,8-dihydroneopterin triphosphate
Step 3 of 4: dihydroneopterin aldolase (EC 4.1.2.25). Genes: BEN49_23440 (A0A1G1TH89)
  7,8-dihydroneopterin = 6-hydroxymethyl-7,8-dihydropterin + glycolaldehyde [RHEA:10540]

Sub-pathway: 5,6,7,8-tetrahydrofolate from 7,8-dihydrofolate
Step 1 of 1: dihydrofolate reductase (EC 1.5.1.3). Genes: BEN49_18235 (A0A1G1TLU2)
  (6S)-5,6,7,8-tetrahydrofolate + NADP(+) = 7,8-dihydrofolate + NADPH + H(+) [RHEA:15009]

Not placed at a step:
Other members. Genes: BEN49_01445 (A0A1G1TDQ8)
